Pathway: Terpenoid backbone biosynthesis - Kyrpidia spormannii
KEGG pathway kyr00900
Organism: Kyrpidia spormannii (Prokaryotes > Bacteria > Bacilli > Kyrpidia)
Derived from the reference map by orthology, which does not show that the pathway is active here.
Class: Metabolism > Metabolism of terpenoids and polyketides

Terpenoids, also known as isoprenoids, are a large class of natural products consisting of isoprene (C5) units. There are two biosynthetic pathways, the mevalonate pathway and the non-mevalonate pathway or the MEP/DOXP pathway, for the terpenoid building blocks: isopentenyl diphosphate (IPP) and dimethylallyl diphosphate (DMAPP). The action of prenyltransferases then generates higher-order building blocks: geranyl diphosphate (GPP), farsenyl diphosphate (FPP), and geranylgeranyl diphosphate (GGPP), which are the precursors of monoterpenoids (C10), sesquiterpenoids (C15), and diterpenoids (C20), respectively. Condensation of these building blocks gives rise to the precursors of sterols (C30) and carotenoids (C40). The MEP/DOXP pathway is absent in higher animals and fungi, but in green plants the MEP/DOXP and mevalonate pathways co-exist in separate cellular compartments. The MEP/DOXP pathway, operating in the plastids, is responsible for the formation of essential oil monoterpenes and linalyl acetate, some sesquiterpenes, diterpenes, and carotenoids and phytol. The mevalonate pathway, operating in the cytosol, gives rise to triterpenes, sterols, and most sesquiterpenes.

C5 isoprenoid biosynthesis, non-mevalonate pathway (module M00096, partly present):
Step 1: D-Glyceraldehyde 3-phosphate + Pyruvate <=> 1-Deoxy-D-xylulose 5-phosphate. Pyruvate + D-Glyceraldehyde 3-phosphate <=> 1-Deoxy-D-xylulose 5-phosphate + CO2 (R05636, EC 2.2.1.7). Catalysed by 1-deoxy-D-xylulose-5-phosphate synthase: dxs (CVV65_05140).
Step 2: 1-Deoxy-D-xylulose 5-phosphate => 2-C-Methyl-D-erythritol 4-phosphate. 2-C-Methyl-D-erythritol 4-phosphate + NADP+ <=> 1-Deoxy-D-xylulose 5-phosphate + NADPH + H+ (R05688, EC 1.1.1.267). Catalysed by 1-deoxy-D-xylulose-5-phosphate reductoisomerase: CVV65_08730.
Step 3: 2-C-Methyl-D-erythritol 4-phosphate => 4-(Cytidine 5'-diphospho)-2-C-methyl-D-erythritol. 2-C-Methyl-D-erythritol 4-phosphate + CTP <=> 4-(Cytidine 5'-diphospho)-2-C-methyl-D-erythritol + Diphosphate (R05633, EC 2.7.7.60). Catalysed by 2-C-methyl-D-erythritol 4-phosphate cytidylyltransferase: ispD (CVV65_00665).
Step 4: 4-(Cytidine 5'-diphospho)-2-C-methyl-D-erythritol => 2-Phospho-4-(cytidine 5'-diphospho)-2-C-methyl-D-erythritol. 4-(Cytidine 5'-diphospho)-2-C-methyl-D-erythritol + ATP <=> 2-Phospho-4-(cytidine 5'-diphospho)-2-C-methyl-D-erythritol + ADP (R05634, EC 2.7.1.148). Catalysed by 4-diphosphocytidyl-2-C-methyl-D-erythritol kinase: CVV65_00345.
Step 5: 2-Phospho-4-(cytidine 5'-diphospho)-2-C-methyl-D-erythritol => 2-C-Methyl-D-erythritol 2,4-cyclodiphosphate. 2-Phospho-4-(cytidine 5'-diphospho)-2-C-methyl-D-erythritol <=> 2-C-Methyl-D-erythritol 2,4-cyclodiphosphate + CMP (R05637, EC 4.6.1.12). Catalysed by 2-C-methyl-D-erythritol 2,4-cyclodiphosphate synthase: CVV65_00670.
Step 6: 2-C-Methyl-D-erythritol 2,4-cyclodiphosphate => 1-Hydroxy-2-methyl-2-butenyl 4-diphosphate. 2-C-Methyl-D-erythritol 2,4-cyclodiphosphate + 2 Reduced ferredoxin <=> 1-Hydroxy-2-methyl-2-butenyl 4-diphosphate + H2O + 2 Oxidized ferredoxin (R08689, EC 1.17.7.1). Catalysed by (E)-4-hydroxy-3-methylbut-2-enyl-diphosphate synthase: CVV65_08720. Alternatively: 1-Hydroxy-2-methyl-2-butenyl 4-diphosphate + H2O + Oxidized flavodoxin <=> 2-C-Methyl-D-erythritol 2,4-cyclodiphosphate + Reduced flavodoxin (R10859, EC 1.17.7.3). Catalysed by (E)-4-hydroxy-3-methylbut-2-enyl-diphosphate synthase: CVV65_08720.
Step 7: 1-Hydroxy-2-methyl-2-butenyl 4-diphosphate => Isopentenyl diphosphate. 1-Hydroxy-2-methyl-2-butenyl 4-diphosphate + 2 Reduced ferredoxin + 2 H+ <=> Isopentenyl diphosphate + 2 Oxidized ferredoxin + H2O (R05884, EC 1.17.7.4). Catalysed by 4-hydroxy-3-methylbut-2-en-1-yl diphosphate reductase: CVV65_03810.
Step 8: Isopentenyl diphosphate <=> Dimethylallyl diphosphate. Reaction R01123. No gene is listed for this step.

C10-C20 isoprenoid biosynthesis, bacteria (module M00364, partly present):
Step 1: Dimethylallyl diphosphate + Isopentenyl diphosphate => Geranyl diphosphate. Dimethylallyl diphosphate + Isopentenyl diphosphate <=> Diphosphate + Geranyl diphosphate (R01658, EC 2.5.1.1). Catalysed by geranylgeranyl diphosphate synthase, type II: CVV65_05135.
Step 2: Geranyl diphosphate + Isopentenyl diphosphate => trans,trans-Farnesyl diphosphate. Geranyl diphosphate + Isopentenyl diphosphate <=> Diphosphate + trans,trans-Farnesyl diphosphate (R02003, EC 2.5.1.10). Catalysed by geranylgeranyl diphosphate synthase, type II: CVV65_05135.
Step 3: trans,trans-Farnesyl diphosphate + Isopentenyl diphosphate => Geranylgeranyl diphosphate. trans,trans-Farnesyl diphosphate + Isopentenyl diphosphate <=> Diphosphate + Geranylgeranyl diphosphate (R02061, EC 2.5.1.29). Catalysed by geranylgeranyl diphosphate synthase, type II: CVV65_05135.

Further reactions:
* Acetyl-CoA <=> Acetoacetyl-CoA. 2 Acetyl-CoA <=> CoA + Acetoacetyl-CoA (R00238, EC 2.3.1.9). Catalysed by acetyl-CoA C-acetyltransferase: CVV65_16015, CVV65_16225.
* trans-Anhydromevalonate 5-phosphate => Isopentenyl phosphate. trans-Anhydromevalonate 5-phosphate <=> Isopentenyl phosphate + CO2 (R12895, EC 4.1.1.126). Catalysed by flavin prenyltransferase: CVV65_07725.
* 1-Hydroxy-2-methyl-2-butenyl 4-diphosphate => Dimethylallyl diphosphate. Dimethylallyl diphosphate + 2 Oxidized ferredoxin + H2O <=> 1-Hydroxy-2-methyl-2-butenyl 4-diphosphate + 2 Reduced ferredoxin + 2 H+ (R08210, EC 1.17.7.4). Catalysed by 4-hydroxy-3-methylbut-2-en-1-yl diphosphate reductase: CVV65_03810.
* trans,trans-Farnesyl diphosphate => di-trans,poly-cis-Undecaprenyl diphosphate. trans,trans-Farnesyl diphosphate + 8 Isopentenyl diphosphate <=> di-trans,poly-cis-Undecaprenyl diphosphate + 8 Diphosphate (R06447, EC 2.5.1.31). Catalysed by undecaprenyl diphosphate synthase: CVV65_08740.
* trans,trans-Farnesyl diphosphate => all-trans-Heptaprenyl diphosphate. trans,trans-Farnesyl diphosphate + 4 Isopentenyl diphosphate <=> all-trans-Heptaprenyl diphosphate + 4 Diphosphate (R09247, EC 2.5.1.30). Catalysed by heptaprenyl diphosphate synthase component 2: CVV65_07745.
